MapMan bin: RNA biosynthesis > RNA polymerase II-dependent transcription > transcription termination > helicase (SEN1)
Species: Glycine max
Database: MapMan bin assignment (PLAZA 5.0)
Identifier: 15.3.6.1
Parent bin: RNA biosynthesis > RNA polymerase II-dependent transcription > transcription termination

Genes assigned to this bin (1):
- LOC102663671 (uncharacterized LOC102663671)
